Organism: Streptomyces albireticuli. Proteins placed by automatic annotation (unreviewed entries).

Sub-pathway: (S)-ureidoglycolate from allantoate (aminidohydrolase route)
Step 1 of 1: allantoicase (EC 3.5.3.4). Genes: alc (CK936_23965, A0A2A2D4W9)
  allantoate + H2O = (S)-ureidoglycolate + urea [RHEA:11016]

Pathway: (S)-allantoin degradation (nitrogen metabolism) in Streptomyces albireticuli.
